Pantothenate and CoA biosynthesis - Thioalkalivibrio versutus
KEGG pathway tvr00770
Organism: Thioalkalivibrio versutus (Prokaryotes > Bacteria > other Gammaproteobacteria > Thioalkalivibrio)
Genes are placed on KEGG's reference pathway by orthology. The organism may not use every step.
Class: Metabolism > Metabolism of cofactors and vitamins

Coenzyme A biosynthesis, pantothenate => CoA (module M00120, complete in this genome)
Step 1: Pantothenate => D-4'-Phosphopantothenate. ATP + Pantothenate <=> ADP + D-4'-Phosphopantothenate (R03018, EC 2.7.1.33). Catalysed by type III pantothenate kinase: TVD_07790.
Step 2: D-4'-Phosphopantothenate => (R)-4'-Phosphopantothenoyl-L-cysteine. CTP + D-4'-Phosphopantothenate + L-Cysteine <=> CMP + Diphosphate + (R)-4'-Phosphopantothenoyl-L-cysteine (R04231, EC 6.3.2.5). Catalysed by phosphopantothenoylcysteine decarboxylase / phosphopantothenate---cysteine ligase: TVD_01145.
Step 3: (R)-4'-Phosphopantothenoyl-L-cysteine => Pantetheine 4'-phosphate. (R)-4'-Phosphopantothenoyl-L-cysteine <=> Pantetheine 4'-phosphate + CO2 (R03269, EC 4.1.1.36). Catalysed by phosphopantothenoylcysteine decarboxylase / phosphopantothenate---cysteine ligase: TVD_01145.
Step 4: Pantetheine 4'-phosphate <=> Dephospho-CoA. ATP + Pantetheine 4'-phosphate <=> Diphosphate + Dephospho-CoA (R03035, EC 2.7.7.3). Catalysed by pantetheine-phosphate adenylyltransferase: TVD_13175.
Step 5: Dephospho-CoA => CoA. ATP + Dephospho-CoA <=> ADP + CoA (R00130, EC 2.7.1.24). Catalysed by dephospho-CoA kinase: TVD_02250.

Pantothenate biosynthesis, valine/L-aspartate => pantothenate (module M00119, partly present)
Step 1: L-Valine <=> 3-Methyl-2-oxobutanoic acid. L-Valine + 2-Oxoglutarate <=> 3-Methyl-2-oxobutanoic acid + L-Glutamate (R01214, EC 2.6.1.42). Catalysed by branched-chain amino acid aminotransferase: TVD_12240.
Step 2: 3-Methyl-2-oxobutanoic acid => 2-Dehydropantoate. 5,10-Methylenetetrahydrofolate + 3-Methyl-2-oxobutanoic acid + H2O <=> Tetrahydrofolate + 2-Dehydropantoate (R01226, EC 2.1.2.11). Catalysed by 3-methyl-2-oxobutanoate hydroxymethyltransferase: panB (TVD_11350).
Step 3: 2-Dehydropantoate <=> (R)-Pantoate. Reaction R02472. No gene is listed for this step.
Step 4: New starting compound: L-Aspartate => beta-Alanine. L-Aspartate <=> beta-Alanine + CO2 (R00489, EC 4.1.1.11). Catalysed by aspartate 1-decarboxylase: TVD_11340.
Step 5: (R)-Pantoate + beta-Alanine => Pantothenate. ATP + (R)-Pantoate + beta-Alanine <=> AMP + Diphosphate + Pantothenate (R02473, EC 6.3.2.1). Catalysed by pantoate--beta-alanine ligase: TVD_11345.

Further reactions
  Pantetheine 4'-phosphate <=> Dephospho-CoA. Dephospho-CoA + H2O <=> Pantetheine 4'-phosphate + AMP (R03036, EC 3.6.1.9). Catalysed by nucleoside triphosphate diphosphatase: TVD_10985.
  CoA + Apo-[acyl-carrier protein] => Acyl-carrier protein + Adenosine 3',5'-bisphosphate. CoA + Apo-[acyl-carrier protein] <=> Adenosine 3',5'-bisphosphate + Acyl-carrier protein (R01625, EC 2.7.8.7). Catalysed by holo-[acyl-carrier protein] synthase: TVD_10905.
  Pyruvate => (S)-2-Acetolactate. (S)-2-Acetolactate + CO2 <=> 2 Pyruvate (R00226, EC 2.2.1.6). Catalysed by acetolactate synthase I/II/III large subunit: TVD_10510, TVD_13055; acetolactate synthase I/III small subunit: TVD_10505.
  (S)-2-Acetolactate => (R)-2,3-Dihydroxy-3-methylbutanoate. (R)-2,3-Dihydroxy-3-methylbutanoate + NADP+ <=> (S)-2-Acetolactate + NADPH + H+ (R04439, EC 1.1.1.86). Catalysed by ketol-acid reductoisomerase: TVD_10500.
  (R)-2,3-Dihydroxy-3-methylbutanoate => 3-Methyl-2-oxobutanoic acid. (R)-2,3-Dihydroxy-3-methylbutanoate <=> 3-Methyl-2-oxobutanoic acid + H2O (R04441, EC 4.2.1.9). Catalysed by dihydroxy-acid dehydratase: TVD_06560, TVD_12365.
  3-Ureidopropionate => beta-Alanine. 3-Ureidopropionate + H2O <=> beta-Alanine + CO2 + Ammonia (R00905, EC 3.5.1.6). Catalysed by beta-ureidopropionase / N-carbamoyl-L-amino-acid hydrolase: TVD_13765.
  Pantetheine => Pantetheine 4'-phosphate. ATP + Pantetheine <=> ADP + Pantetheine 4'-phosphate (R02971, EC 2.7.1.33). Catalysed by type III pantothenate kinase: TVD_07790.
  N-((R)-Pantothenoyl)-L-cysteine => (R)-4'-Phosphopantothenoyl-L-cysteine. ATP + N-((R)-Pantothenoyl)-L-cysteine <=> ADP + (R)-4'-Phosphopantothenoyl-L-cysteine (R04391, EC 2.7.1.33). Catalysed by type III pantothenate kinase: TVD_07790.

Compounds on the reference map, across all species
CoA; Pyruvate; L-Aspartate; Adenosine 3',5'-bisphosphate; L-Cysteine; beta-Alanine; Uracil; 3-Methyl-2-oxobutanoic acid; L-Valine; Acyl-carrier protein; 5,6-Dihydrouracil; (R)-Pantoate; Spermine; Pantetheine; Pantothenate; Dephospho-CoA; 2-Dehydropantoate; (R)-4-Dehydropantoate; (R)-3,3-Dimethylmalate; Pantetheine 4'-phosphate; 3-Ureidopropionate; D-4'-Phosphopantothenate; Apo-[acyl-carrier protein]; N-((R)-Pantothenoyl)-L-cysteine; (R)-2,3-Dihydroxy-3-methylbutanoate; (R)-4'-Phosphopantothenoyl-L-cysteine; 3-Aminopropanal; Pantothenol; (S)-2-Acetolactate; (R)-4-Phosphopantoate

Modules complete in this genome
  Valine/isoleucine biosynthesis, pyruvate => valine / 2-oxobutanoate => isoleucine (M00019)
  Coenzyme A biosynthesis, pantothenate => CoA (M00120)

Related pathways
  Glycolysis / Gluconeogenesis; Pyrimidine metabolism; Alanine, aspartate and glutamate metabolism; Cysteine and methionine metabolism; Arginine and proline metabolism; beta-Alanine metabolism; Propanoate metabolism
